Nicotinate and nicotinamide metabolism - Enterococcus gilvus
KEGG pathway egv00760
Organism: Enterococcus gilvus (Prokaryotes > Bacteria > Bacilli > Enterococcus)
Genes are placed on KEGG's reference pathway by orthology. The organism may not use every step.
Class: Metabolism > Metabolism of cofactors and vitamins

Reactions:
* Nicotinate D-ribonucleotide <=> Deamino-NAD+. ATP + Nicotinate D-ribonucleotide <=> Diphosphate + Deamino-NAD+ (R03005, EC 2.7.7.18). Catalysed by nicotinate-nucleotide adenylyltransferase: EGCR1_07780.
* Deamino-NAD+ => NAD+. ATP + Deamino-NAD+ + Ammonia <=> AMP + Diphosphate + NAD+ (R00189, EC 6.3.1.5). Catalysed by NAD+ synthase: EGCR1_08735.
* Succinate semialdehyde => Succinate. Succinate semialdehyde + NAD+ + H2O <=> Succinate + NADH + H+ (R00713, EC 1.2.1.16). Catalysed by succinate-semialdehyde dehydrogenase / glutarate-semialdehyde dehydrogenase: EGCR1_10325, EGCR1_07220.
* Succinate semialdehyde => Succinate. Succinate semialdehyde + NADP+ + H2O <=> Succinate + NADPH + H+ (R00714, EC 1.2.1.16, 1.2.1.79). Catalysed by succinate-semialdehyde dehydrogenase / glutarate-semialdehyde dehydrogenase: EGCR1_10325, EGCR1_07220.
* Nicotinate D-ribonucleotide <=> Nicotinate. Nicotinate D-ribonucleotide + Diphosphate + ADP + Orthophosphate <=> Nicotinate + 5-Phospho-alpha-D-ribose 1-diphosphate + ATP + H2O + H+ (R01724, EC 6.3.4.21). Catalysed by nicotinate phosphoribosyltransferase: EGCR1_08740.
* Nicotinate D-ribonucleotide => Nicotinate D-ribonucleoside. Nicotinate D-ribonucleotide + H2O <=> Nicotinate D-ribonucleoside + Orthophosphate (R03346, EC 3.1.3.5). Catalysed by 5'-nucleotidase: EGCR1_00890.
* Nicotinate D-ribonucleoside <=> Nicotinate. Nicotinate D-ribonucleoside + Orthophosphate <=> Nicotinate + alpha-D-Ribose 1-phosphate + H+ (R02295, EC 2.4.2.1). Catalysed by purine-nucleoside phosphorylase: EGCR1_11435; purine-nucleoside phosphorylase: deoD (EGCR1_11430).
* Nicotinamide D-ribonucleotide <=> NAD+. ATP + Nicotinamide D-ribonucleotide <=> Diphosphate + NAD+ (R00137, EC 2.7.7.18). Catalysed by nicotinate-nucleotide adenylyltransferase: EGCR1_07780.
* NAD+ => NADP+. ATP + NAD+ <=> ADP + NADP+ (R00104, EC 2.7.1.23). Catalysed by NAD+ kinase: EGCR1_02630.
* NAD+ => Nicotinamide. NAD+ + Histone N6-acetyl-L-lysine + H2O <=> Nicotinamide + Histone-L-lysine + O-Acetyl-ADP-ribose + H+ (R10633, EC 2.3.1.286). Catalysed by NAD-dependent protein deacetylase/lipoamidase: EGCR1_13360.
* NAD+ => Nicotinamide. NAD+ + Protein N6-acetyl-L-lysine + H2O <=> Nicotinamide + Protein lysine + O-Acetyl-ADP-ribose + H+ (R10634, EC 2.3.1.286). Catalysed by NAD-dependent protein deacetylase/lipoamidase: EGCR1_13360.
* Nicotinamide D-ribonucleotide => Nicotinamide-beta-riboside. Nicotinamide D-ribonucleotide + H2O <=> Nicotinamide-beta-riboside + Orthophosphate (R02323, EC 3.1.3.5). Catalysed by 5'-nucleotidase: EGCR1_00890.
* Nicotinamide-beta-riboside <=> Nicotinamide. Nicotinamide-beta-riboside + Orthophosphate <=> Nicotinamide + alpha-D-Ribose 1-phosphate (R02294, EC 2.4.2.1). Catalysed by purine-nucleoside phosphorylase: EGCR1_11435; purine-nucleoside phosphorylase: deoD.
